L-histidine biosynthesis in Panicum hallii var. hallii

Class: Amino-acid biosynthesis. Proteins placed by automatic annotation (unreviewed entries).

Sub-pathway: L-histidine from 5-phospho-alpha-D-ribose 1-diphosphate
Step 1 of 9: ATP phosphoribosyltransferase (EC 2.4.2.17). Genes: GQ55_9G624700 (A0A2T7CHZ8), GQ55_2G298800 (A0A2T7ETT5)
  1-(5-phospho-beta-D-ribosyl)-ATP + diphosphate = 5-phospho-alpha-D-ribose 1-diphosphate + ATP [RHEA:18473]
Step 3 of 9: phosphoribosyl-AMP cyclohydrolase (EC 3.5.4.19); phosphoribosyl-ATP diphosphatase (EC 3.6.1.31). Genes: GQ55_5G413600 (A0A2T7DNV9)
  1-(5-phospho-beta-D-ribosyl)-5'-AMP + H2O = 1-(5-phospho-beta-D-ribosyl)-5-[(5-phospho-beta-D-ribosylamino)methylideneamino]imidazole-4-carboxamide [RHEA:20049]
  1-(5-phospho-beta-D-ribosyl)-ATP + H2O = 1-(5-phospho-beta-D-ribosyl)-5'-AMP + diphosphate + H(+) [RHEA:22828]
Step 4 of 9: 1-(5-phosphoribosyl)-5-[(5-phosphoribosylamino)methylideneamino]imidazole-4-carboxamide isomerase (EC 5.3.1.16). Genes: GQ55_3G278100 (A0A2T7EE48)
  1-(5-phospho-beta-D-ribosyl)-5-[(5-phospho-beta-D-ribosylamino)methylideneamino]imidazole-4-carboxamide = 5-[(5-phospho-1-deoxy-D-ribulos-1-ylimino)methylamino]-1-(5-phospho-beta-D-ribosyl)imidazole-4-carboxamide [RHEA:15469]
Step 5 of 9: imidazole glycerol-phosphate synthase (EC 4.3.2.10); glutaminase (EC 3.5.1.2). Genes: GQ55_9G537600 (A0A2T7CEV7)
  5-[(5-phospho-1-deoxy-D-ribulos-1-ylimino)methylamino]-1-(5-phospho-beta-D-ribosyl)imidazole-4-carboxamide + L-glutamine = D-erythro-1-(imidazol-4-yl)glycerol 3-phosphate + 5-amino-1-(5-phospho-beta-D-ribosyl)imidazole-4-carboxamide + L-glutamate + H(+) [RHEA:24793]
  L-glutamine + H2O = L-glutamate + NH4(+) [RHEA:15889]
Step 6 of 9: imidazoleglycerol-phosphate dehydratase (EC 4.2.1.19). Genes: GQ55_7G284200 (A0A2T7D003)
  D-erythro-1-(imidazol-4-yl)glycerol 3-phosphate = 3-(imidazol-4-yl)-2-oxopropyl phosphate + H2O [RHEA:11040]
Step 8 of 9: histidinol-phosphatase (EC 3.1.3.15). Genes: GQ55_5G426500 (A0A2T7DP72)
  L-histidinol phosphate + H2O = L-histidinol + phosphate [RHEA:14465]
Step 9 of 9: histidinol dehydrogenase (EC 1.1.1.23). Genes: GQ55_9G060100 (A0A2T7C063), GQ55_3G047000 (A0A2T7E5S6)
  L-histidinol + 2 NAD(+) + H2O = L-histidine + 2 NADH + 3 H(+) [RHEA:20641]
